Organism: Zoysia pacifica
Source: PlantRegMap
Method: promoter motif matches that lie in conserved elements or pass the FunTFBS conservation filter

Targets with a functional binding site (FunTFBS) (21):
Zpz_sc01465.1.g00110.1.sm.mk, Zpz_sc00869.1.g00060.1.am.mk, Zpz_sc00796.1.g00120.1.sm.mk, Zpz_sc02722.1.g00010.1.am.mk, Zpz_sc00935.1.g00080.1.sm.mkhc, Zpz_sc01190.1.g00050.1.sm.mkhc, Zpz_sc00768.1.g00160.1.sm.mk, Zpz_sc01422.1.g00150.1.am.mk, Zpz_sc03216.1.g00060.1.am.mk, Zpz_sc00768.1.g00170.1.sm.mkhc, Zpz_sc00240.1.g00070.1.am.mk, Zpz_sc02549.1.g00020.1.sm.mkhc, Zpz_sc00278.1.g00260.1.sm.mkhc, Zpz_sc00243.1.g00530.1.sm.mk, Zpz_sc00602.1.g00030.1.am.mk, Zpz_sc00632.1.g00350.1.am.mkhc, Zpz_sc01250.1.g00170.1.sm.mkhc, Zpz_sc05086.1.g00020.1.sm.mk, Zpz_sc02613.1.g00060.1.sm.mkhc, Zpz_sc00592.1.g00090.1.sm.mkhc, Zpz_sc04191.1.g00040.1.am.mk

Targets with a motif in a conserved element (121):
Zpz_sc00291.1.g00240.1.sm.mkhc, Zpz_sc00004.1.g00660.1.sm.mk, Zpz_sc00579.1.g00270.1.am.mk, Zpz_sc01277.1.g00100.1.sm.mkhc, Zpz_sc00001.1.g01440.1.am.mk, Zpz_sc00322.1.g00250.1.sm.mk, Zpz_sc01572.1.g00150.1.am.mk, Zpz_sc00579.1.g00260.1.am.mk, Zpz_sc00031.1.g00760.1.sm.mkhc, Zpz_sc01253.1.g00220.1.sm.mk, Zpz_sc00003.1.g00110.1.am.mk, Zpz_sc00180.1.g00320.1.am.mk, Zpz_sc01824.1.g00170.1.am.mk, Zpz_sc00022.1.g00390.1.am.mkhc, Zpz_sc00990.1.g00190.1.sm.mkhc, Zpz_sc00274.1.g00060.1.sm.mkhc, Zpz_sc00686.1.g00010.1.am.mk, Zpz_sc01559.1.g00110.1.am.mk, Zpz_sc00001.1.g00550.1.sm.mk, Zpz_sc02498.1.g00110.1.sm.mk, Zpz_sc01633.1.g00070.1.am.mk, Zpz_sc01134.1.g00130.1.am.mkhc, Zpz_sc03075.1.g00110.1.sm.mkhc, Zpz_sc03621.1.g00010.1.sm.mk, Zpz_sc02602.1.g00020.1.am.mk,
Zpz_sc00558.1.g00190.1.am.mk, Zpz_sc01322.1.g00090.1.sm.mkhc, Zpz_sc00879.1.g00080.1.sm.mkhc, Zpz_sc00180.1.g00330.1.am.mk, Zpz_sc04828.1.g00020.1.am.mk, Zpz_sc01861.1.g00030.1.sm.mkhc, Zpz_sc00816.1.g00110.1.sm.mkhc, Zpz_sc00187.1.g00370.1.es.mkhc, Zpz_sc00084.1.g00690.1.sm.mkhc, Zpz_sc00533.1.g00270.1.sm.mkhc, Zpz_sc01145.1.g00140.1.am.mk, Zpz_sc03854.1.g00030.1.am.mk, Zpz_sc03402.1.g00080.1.am.mk, Zpz_sc00171.1.g00370.1.sm.mk, Zpz_sc00527.1.g00100.1.am.mkhc, Zpz_sc02243.1.g00070.1.am.mk, Zpz_sc00278.1.g00360.1.am.mk, Zpz_sc03033.1.g00030.1.sm.mkhc, Zpz_sc03052.1.g00020.1.sm.mkhc, Zpz_sc00232.1.g00350.1.am.mkhc, Zpz_sc00964.1.g00150.1.am.mk, Zpz_sc02870.1.g00080.1.am.mk, Zpz_sc01719.1.g00090.1.sm.mkhc, Zpz_sc01282.1.g00170.1.sm.mkhc, Zpz_sc01986.1.g00020.1.sm.mk,
Zpz_sc00596.1.g00030.1.am.mk, Zpz_sc01441.1.g00120.1.sm.mkhc, Zpz_sc00307.1.g00040.1.am.mk, Zpz_sc00998.1.g00290.1.sm.mkhc, Zpz_sc00263.1.g00020.1.am.mk, Zpz_sc00817.1.g00250.1.sm.mkhc, Zpz_sc00074.1.g00300.1.sm.mkhc, Zpz_sc03769.1.g00040.1.am.mkhc, Zpz_sc00001.1.g01450.1.am.mk, Zpz_sc00188.1.g00040.1.sm.mkhc, Zpz_sc00027.1.g00050.1.am.mk, Zpz_sc00811.1.g00300.1.sm.mkhc, Zpz_sc03075.1.g00120.1.sm.mk, Zpz_sc00360.1.g00270.1.sm.mk, Zpz_sc04043.1.g00020.1.sm.mk, Zpz_sc01986.1.g00030.1.sm.mkhc, Zpz_sc00596.1.g00020.1.am.mk, Zpz_sc01107.1.g00110.1.sm.mkhc, Zpz_sc02870.1.g00090.1.sm.mkhc, Zpz_sc00134.1.g00170.1.am.mk, Zpz_sc00843.1.g00010.1.sm.mk, Zpz_sc00091.1.g00390.1.sm.mk, Zpz_sc00680.1.g00040.1.am.mk, Zpz_sc00527.1.g00400.1.sm.mk, Zpz_sc02331.1.g00060.1.sm.mk,
Zpz_sc02779.1.g00010.1.am.mk, Zpz_sc02952.1.g00010.1.am.mk, Zpz_sc00531.1.g00120.1.am.mk, Zpz_sc00278.1.g00350.1.am.mk, Zpz_sc01852.1.g00050.1.am.mkhc, Zpz_sc00003.1.g01720.1.am.mk, Zpz_sc00052.1.g00300.1.am.mkhc, Zpz_sc03689.1.g00060.1.am.mk, Zpz_sc00563.1.g00290.1.am.mk, Zpz_sc01572.1.g00140.1.sm.mk, Zpz_sc01633.1.g00180.1.sm.mkhc, Zpz_sc00908.1.g00170.1.sm.mk, Zpz_sc00828.1.g00050.1.am.mk, Zpz_sc00560.1.g00080.1.sm.mkhc, Zpz_sc01592.1.g00030.1.sm.mkhc, Zpz_sc01227.1.g00030.1.am.mk, Zpz_sc00091.1.g00380.1.am.mk, Zpz_sc01489.1.g00070.1.am.mk, Zpz_sc02331.1.g00070.1.sm.mkhc, Zpz_sc00533.1.g00300.1.sm.mk, Zpz_sc00088.1.g00560.1.sm.mkhc, Zpz_sc02323.1.g00090.1.am.mk, Zpz_sc01370.1.g00140.1.sm.mk, Zpz_sc00194.1.g00420.1.sm.mkhc, Zpz_sc00481.1.g00220.1.sm.mk,
Zpz_sc00471.1.g00310.1.am.mk, Zpz_sc01309.1.g00080.1.sm.mkhc, Zpz_sc00001.1.g01430.1.am.mk, Zpz_sc03029.1.g00040.1.am.mk, Zpz_sc00403.1.g00330.1.sm.mk, Zpz_sc00113.1.g00760.1.sm.mk, Zpz_sc00461.1.g00200.1.am.mk, Zpz_sc01723.1.g00160.1.sm.mk, Zpz_sc04755.1.g00030.1.sm.mk, Zpz_sc00399.1.g00290.1.am.mk, Zpz_sc02403.1.g00030.1.am.mk, Zpz_sc04459.1.g00030.1.sm.mk, Zpz_sc03845.1.g00060.1.am.mk, Zpz_sc01489.1.g00080.1.sm.mkhc, Zpz_sc02611.1.g00010.1.am.mk, Zpz_sc03085.1.g00070.1.am.mkhc, Zpz_sc00360.1.g00290.1.sm.mkhc, Zpz_sc00414.1.g00350.1.am.mk, Zpz_sc01935.1.g00030.1.sm.mkhc, Zpz_sc00031.1.g00750.1.sm.mk, Zpz_sc00068.1.g00360.1.am.mk

Regulon: Zpz_sc01484.1.g00020.1.am.mkhc targets
